Subunit: EHBP1
Organism: Homo sapiens

Predicted complexes listed under this subunit:
1. PTGDS, EHBP1, RNF183 [hu.MAP3]
2. CHN1, PTGDS, CHN2, EHBP1 [hu.MAP3]
3. CHN1, PTGDS, CHN2, PARP14, EHBP1 [hu.MAP3]
4. CHN1, PTGDS, CHN2, EHBP1, RNF183 [hu.MAP3]
5. CHN1, PTGDS, CHN2, PARP14, EHBP1, RNF183 [hu.MAP3]